A KEGG organism pathway
Organism: Butyricicoccus porcorum (Prokaryotes > Bacteria > Clostridia > Butyricicoccus)
Genes are placed on KEGG's reference pathway by orthology. The organism may not use every step.

[Reactions]
  UDP-glucose => UDP-glucuronate. UDP-glucose + H2O + 2 NAD+ <=> UDP-glucuronate + 2 NADH + 2 H+ (R00286, EC 1.1.1.22). Catalysed by UDPglucose 6-dehydrogenase: ACLM7Z_12725.
  N-Acetylneuraminate => N-Acetyl-D-mannosamine. N-Acetylneuraminate <=> N-Acetyl-D-mannosamine + Pyruvate (R01811, EC 4.1.3.3). Catalysed by N-acetylneuraminate lyase: ACLM7Z_12465.

The pathway described above: O-Antigen nucleotide sugar biosynthesis - Butyricicoccus porcorum
KEGG pathway bpoc00541
Class: Metabolism > Glycan biosynthesis and metabolism
